Organism: Brachypodium distachyon
Source: MapMan bin assignment (PLAZA 5.0)

Systemic signalling (9):
Bradi1g34825 Bradi1g60556 Bradi1g60563 Bradi1g60570 Bradi4g32375 LOC100827531 LOC100830868 LOC100843444 LOC106866520

Nitrate system (15):
Bradi2g26210 LOC100822017 LOC100823081 LOC100824402 LOC100826356 LOC100830754 LOC100831058 LOC100833586 LOC100835409 LOC100837652 LOC100841051 LOC100841557 LOC100841859 LOC100844383 LOC100844863

Nitrate (3):
LOC100827784 LOC100829419 LOC100834109

Ammonium (7):
- LOC100832857 (glutamate synthase 1 [NADH], chloroplastic)
- LOC100837122 (glutamine synthetase cytosolic isozyme 1-3)
- LOC100824429 (glutamine synthetase cytosolic isozyme 1-2)
- LOC100845598 (glutamine synthetase cytosolic isozyme 1-1)
- LOC100842712 (glutamine synthetase, chloroplastic)
- LOC100844360 (glutamate synthase 2 [NADH], chloroplastic)
- LOC100827937 (ferredoxin-dependent glutamate synthase, chloroplastic)

Glutamate deamination (3):
LOC100833076, LOC100828452, LOC100831066

Aspartate aminotransferase (4):
LOC100824909 LOC100826634 LOC100831644 LOC100833284

MapMan bin: Nutrient uptake > nitrogen assimilation
Identifier: 25.1
Parent bin: Nutrient uptake
Child terms with annotated genes: Nutrient uptake > nitrogen assimilation > systemic nitrogen signalling (9); Nutrient uptake > nitrogen assimilation > nitrate uptake system (15); Nutrient uptake > nitrogen assimilation > nitrate assimilation (3); Nutrient uptake > nitrogen assimilation > ammonium assimilation (7); Nutrient uptake > nitrogen assimilation > glutamate deamination (3); Nutrient uptake > nitrogen assimilation > aspartate aminotransferase (4)
